A KEGG organism pathway
Organism: Scomber japonicus (chub mackerel) (Eukaryotes > Animals > Fishes > other Teleostei)
The steps and any description are KEGG's general ones. This genome's genes are matched to them by orthology.

[Reaction sequence 1 (genes listed for only part of it)]
1) Heparan sulfate <=> (GlcA)2 (GlcN)1 (GlcNAc)1 (LIdoA)1 (S)4. Heparan sulfate + H2O <=> Heparan sulfate + G13034 (R07811, EC 3.2.1.166, 3.2.1.-). Catalysed by heparanase: 128379940, 128379957; heparanase 2: hpse2 (128372800).
2) (GlcA)2 (GlcN)1 (GlcNAc)1 (LIdoA)1 (S)4 => (GlcA)2 (GlcN)1 (GlcNAc)1 (LIdoA)1 (S)3. G13034 + H2O <=> G13035 + Sulfate (R07812, EC 3.1.6.13). Catalysed by iduronate 2-sulfatase: ids (128363099).
3) (GlcA)2 (GlcN)1 (GlcNAc)1 (LIdoA)1 (S)3 => (GlcA)2 (GlcN)1 (GlcNAc)1 (S)3. G13035 + H2O <=> G13036 + L-Iduronic acid (R07813, EC 3.2.1.76). Catalysed by L-iduronidase: idua (128365401).
4) (GlcA)2 (GlcN)1 (GlcNAc)1 (S)3 => (GlcA)2 (GlcN)1 (GlcNAc)1 (S)2. G13036 + H2O <=> G13037 + Sulfate (R07814, EC 3.10.1.1). Catalysed by N-sulfoglucosamine sulfohydrolase: sgsh (128369197).
5) (GlcA)2 (GlcN)1 (GlcNAc)1 (S)2 => (GlcA)2 (GlcNAc)2 (S)2. Acetyl-CoA + G13037 <=> CoA + G13038 (R07815, EC 2.3.1.78). Catalysed by heparan-alpha-glucosaminide N-acetyltransferase: si:dkey-192p21.6 (128372418), hgsnat (128379626).
6) (GlcA)2 (GlcNAc)2 (S)2 => (GlcA)2 (GlcNAc)1 (S)2. G13038 + H2O <=> G13039 + N-Acetyl-D-glucosamine (R07816, EC 3.2.1.50). Catalysed by alpha-N-acetylglucosaminidase: naglu (128381016).
7) (GlcA)2 (GlcNAc)1 (S)2 => (GlcA)2 (GlcNAc)1 (S)1. Reaction R07817. No gene is listed for this step.
8) (GlcA)2 (GlcNAc)1 (S)1 => (GlcA)1 (GlcNAc)1 (S)1. G13040 + H2O <=> G09660 + D-Glucuronate (R07818, EC 3.2.1.31). Catalysed by beta-glucuronidase: gusb (128371439).
9) (GlcA)1 (GlcNAc)1 (S)1 => (GlcA)1 (GlcNAc)1. G09660 + H2O <=> G02632 + Sulfate (R07819, EC 3.1.6.14). Catalysed by N-acetylglucosamine-6-sulfatase: gnsa (128353454), gnsb (128380695).

[Reaction sequence 2 (genes listed for only part of it)]
1) Keratan sulfate => (Gal)2 (GlcNAc)2 (S)3. Reaction R07805. No gene is listed for this step.
2) (Gal)2 (GlcNAc)2 (S)3 => (Gal)2 (GlcNAc)2 (S)2. G01945 + H2O <=> G01977 + Sulfate (R07806, EC 3.1.6.4). Catalysed by N-acetylgalactosamine-6-sulfatase: galns (128357231).
3) (Gal)2 (GlcNAc)2 (S)2 => (Gal)1 (GlcNAc)2 (S)2. G01977 + H2O <=> G13073 + D-Galactose (R07807, EC 3.2.1.23). Catalysed by beta-galactosidase: glb1 (128373928).
4) (Gal)1 (GlcNAc)2 (S)2 => (Gal)1 (GlcNAc)2 (S)1. G13073 + H2O <=> G13074 + Sulfate (R07808, EC 3.1.6.14). Catalysed by N-acetylglucosamine-6-sulfatase: gnsa, gnsb.
5) (Gal)1 (GlcNAc)2 (S)1 => (Gal)1 (GlcNAc)1 (S)1. G13074 + H2O <=> G01391 + N-Acetyl-D-glucosamine (R07809, EC 3.2.1.52). Catalysed by hexosaminidase: hexa (128359400), hexb (128380476).
- Alternative to steps 4-5: (Gal)1 (GlcNAc)2 (S)2 => (Gal)1 (GlcNAc)1 (S)1. G13073 + H2O <=> G01391 + N-Acetyl-D-glucosamine 6-sulfate (R07810, EC 3.2.1.52). Catalysed by hexosaminidase: hexa, hexb.

[Reaction sequence 3 (genes listed for only part of it)]
1) Dermatan sulfate => (GalNAc)2 (GlcA)1 (LIdoA)1 (S)3. Reaction R07820. No gene is listed for this step.
2) (GalNAc)2 (GlcA)1 (LIdoA)1 (S)3 => (GalNAc)2 (GlcA)1 (LIdoA)1 (S)2. G13041 + H2O <=> G13042 + Sulfate (R07821, EC 3.1.6.13). Catalysed by iduronate 2-sulfatase: ids.
3) (GalNAc)2 (GlcA)1 (LIdoA)1 (S)2 => (GalNAc)2 (GlcA)1 (S)2. G13042 + H2O <=> G12336 + L-Iduronic acid (R07822, EC 3.2.1.76). Catalysed by L-iduronidase: idua.
4) (GalNAc)2 (GlcA)1 (S)2 => (GalNAc)2 (GlcA)1 (S)1. G12336 + H2O <=> G13043 + Sulfate (R07823, EC 3.1.6.12). Catalysed by arylsulfatase B: arsb (128379886).
5) (GalNAc)2 (GlcA)1 (S)1 => DWA-2. G13043 + H2O <=> DWA-2 + N-Acetylgalactosamine (R07824, EC 3.2.1.35). Catalysed by hyaluronoglucosaminidase: 128353088, hyal2a (128355091), 128355092, 128355093, 128355296, hyal2b (128355700), hyal3 (128357341), si:dkey-72l14.3 (128357559), 128358956, hyal4 (128358959), hyal6 (128359163).

[Further reactions]
- (GalNAc)2 (GlcA)1 (S)2 => DWA-2. G12336 + H2O <=> DWA-2 + N-Acetylgalactosamine 4-sulfate (R07825, EC 3.2.1.35). Catalysed by hyaluronoglucosaminidase: 128353088, hyal2a, 128355092, 128355093, 128355296, hyal2b, hyal3, si:dkey-72l14.3, 128358956, hyal4, hyal6.
- Hyaluronic acid => (GlcA)2 (GlcNAc)2. Hyaluronic acid + H2O <=> Hyaluronic acid + G00526 (R10905, EC 3.2.1.35). Catalysed by hyaluronoglucosaminidase: 128353088, hyal2a, 128355092, 128355093, 128355296, hyal2b, hyal3, si:dkey-72l14.3, 128358956, hyal4, hyal6.
- (GlcA)2 (GlcNAc)2 => (GlcA)1 (GlcNAc)2. G00526 + H2O <=> G00711 + D-Glucuronate (R10830, EC 3.2.1.31). Catalysed by beta-glucuronidase: gusb.

This pathway is Glycosaminoglycan degradation - Scomber japonicus (chub mackerel).
KEGG pathway sjo00531
Class: Metabolism > Glycan biosynthesis and metabolism

[Modules complete in this genome]
- Dermatan sulfate degradation (M00076)
- Chondroitin sulfate degradation (M00077)
- Heparan sulfate degradation (M00078)
- Keratan sulfate degradation (M00079)
